A KEGG organism pathway
Organism: Columba livia (rock pigeon) (Eukaryotes > Animals > Birds > other Neoaves)
Projected from a reference pathway through KEGG orthologs, so not all of it need apply to this organism.

## Interactions and regulation (reference wiring, genes placed by orthology)
* Acetylcholine activates CHRM2 group (CHRM2, CHRM3, CHRM4, CHRM5).
* L-Adrenaline/L-Noradrenaline activates ADRA1A group (ADRA1A, ADRA1B, ADRA1D, ADRA2A, ADRA2C, ADRB1, ADRB2, ADRB3, 102083610 [ADRA2C]).
* Dopamine activates DRD1 group (DRD1, DRD2, DRD3, DRD4, DRD5, 102088684 [DRD5], 102095175 [DRD5]).
* GHRL activates GHSR.
* POMC activates MC1R group (MC1R, MC2R, MC3R, MC4R, MC5R).
* F2 group (F2, PLG, GZMA, 102095003 [PRSS1_2_3], 102089381 [PLG], 102084529 [CTSG], 102092430 [CTSG]) activates F2R group (F2R, F2RL1, F2RL2, F2RL3).
* UTS2/UTS2B activates UTS2R/102083518 [UTS2R]/102093847 [UTS2R].
* 102087100 [AVP] activates AVPR1A/AVPR1B/102086171 [AVPR2].
* Anandamide/2-Arachidonoylglycerol activates CNR1/CNR2.
* 2-Acetyl-1-alkyl-sn-glycero-3-phosphocholine activates PTAFR.
* CALCB/ADM/IAPP activates CALCR/CALCRL.
* CRH/UCN3/110364419 [UCN2_3] activates CRHR1/CRHR2.
* Calcitonin activates CALCR/CALCRL.
* LYPD6/LYPD6B activates CHRNA1 group (CHRNA1, CHRNA2, CHRNA3, CHRNA4, CHRNA5, CHRNA6, CHRNA7, CHRNA9, CHRNA10, CHRNB2, CHRNB3, CHRNB4, CHRND, CHRNG, 102095407 [CHRNA7]).
* N-Acetylaspartylglutamate activates GRIN1 group (GRIN1, GRIN2A, GRIN2B, GRIN2C, GRIN3A, GRIN3B).
* 4-Aminobutanoate activates GABRA6 group (GABRA6, GABRA1, GABRA3, GABRA4, GABRA2, GABRA5, GABRB1, GABRB3, GABRB2, GABRD, GABRE, GABRG2, GABRG1, GABRP, GABRR2, GABRR1, GABRR3, GABRQ, 102095212 [GABRP]).
* Acetylcholine activates CHRNA1 group.
* Serotonin activates HTR1D group (HTR1D, HTR1F, HTR1B, HTR1E, HTR1A, HTR2B, HTR2A, HTR2C, HTR4, HTR5A, HTR6, HTR7, 102098531 [HTR5], 102088062 [HTR7]).
* Histamine activates HRH1 group (HRH1, HRH2, HRH3, 102089694 [HRH2], 102091506 [HRH3], 102093225 [HRH3], 102095265 [HRH3]).
* Tyramine/Tryptamine/Octopamine activates TAAR5/102092916 [TAAR].
* MLN activates MLNR.
* NMS activates NMUR1/NMUR2.
* NPVF activates NPFFR2/102096228 [NPFFR1].
* PRLH activates PRLHR/102097421 [PRLHR].
* PMCH activates MCHR1/MCHR2.
* GNRH1 activates 102086517 [GNRHR]/102087115 [GNRHR].
* TRH activates TRHR/102085553 [TRHR].
* GCG/102093594 [GCG] activates GCGR/102097155 [GCGR].
* GCG/102093594 [GCG] activates GLP1R/GLP2R.
* ATP/UTP/ADP activates P2RX1 group (P2RX1, P2RX3, P2RX4, P2RX5, P2RX6).
* L-Glutamate activates GRIA1 group (GRIA1, GRIA2, GRIA3, GRIA4, GRIK1, GRIK2, GRIK3, GRIK4, GRID1, GRID2, GRIN1, GRIN2A, GRIN2B, GRIN2C, GRIN3A, GRIN3B).
* L-Aspartate activates GRIA1 group.
* L-Cysteate activates GRIA1 group.
* L-Homocysteic acid activates GRIA1 group.
* APELA activates APLNR.
* AGT activates AGTR1/AGTR2.
* NPY activates NPY1R group (NPY1R, NPY2R, NPY5R, GPR83, 102097148 [NPY2R], 102087072 [NPY4R], 102089176 [NPY6R], 102087533 [GPR83], 102087709 [GPR83]).
* NPS activates NPSR1.
* FSHB/CGA activates FSHR.
* CGA activates LHCGR.
* TSHB/CGA activates TSHR.
* GPHB5 activates TSHR.
* Melatonin activates GPR50/MTNR1B/102097201 [MTNR1A].
* 1-Acyl-sn-glycerol 3-phosphate activates LPAR4 group (LPAR4, LPAR1, ZNHIT3, LPAR2, LPAR3, 102084694 [LPAR2]).
* PTH activates PTH1R/102094386 [PTH1R].
* ADCYAP1 activates ADCYAP1R1.
* Glycine activates GLRA1 group (GLRA1, GLRA2, GLRA3, GLRB).
* beta-Alanine activates GLRA1 group.
* Taurine activates GLRA1 group.
* N-Arachidonyldopamine activates TRPV1.
* GRP activates NMBR/GRPR/BRS3.
* KNG1 activates BDKRB1/BDKRB2.
* C3 activates 102083630 [C3AR1].
* Bombesin activates NMBR/GRPR/BRS3.
* NTS activates NTSR1.
* POMC group (POMC, PENK, PDYN, PNOC) activates OPRD1 group (OPRD1, OPRK1, OPRM1, OPRL1).
* QRFP activates QRFPR.
* Morphine activates OPRD1 group.
* Endomorphin-1/Endomorphin-2 activates OPRD1 group.
* Prostaglandin D2 activates PTGDR.
* Prostaglandin E2 activates PTGER2/PTGER3/PTGER4.
* Sphingosine 1-phosphate/Sphinganine 1-phosphate activates S1PR1/S1PR3/S1PR4.
* Leukotriene B4 activates 102088996 [LTB4R1].
* VIP activates VIPR1 group (VIPR1, VIPR2, 102084926 [VIPR1], 102085455 [VIPR1]).
* N-Oleoyldopamine activates TRPV1.
* Anandamide activates TRPV1.
* Porphyrin activates TSPO/TSPO2.
* Palmitoylethanolamide activates TRPV1.
* C5 activates C5AR1.
* CCK activates CCKAR.
* 102086914 [OXT] activates OXTR.
* SST/CORT activates SSTR1 group (SSTR1, SSTR2, SSTR3, SSTR4, SSTR5).
* HCRT activates HCRTR2.
* Prostaglandin F2alpha activates PTGFR.
* Thromboxane A2 activates TBXA2R.
* AGT activates MAS1.
* INSL5/102098037 [RLN3] activates RXFP1/RXFP3.
* L-Glutamate/L-Aspartate/L-Cysteate activates GRM1 group (GRM1, GRM2, GRM3, GRM4, GRM5, GRM7, GRM8, 102097350 [GRM8]).
* Cortisol activates NR3C1.
* Triiodothyronine/Thyroxine activates THRA/THRB.
* EDN1/EDN2/EDN3 activates EDNRA/EDNRB/102096955 [EDNRB].
* GAL activates GALR1 group (GALR1, GALR2, GALR3, 102090481 [GALR1], 102088322 [GALR2]).
* SPX activates GALR1 group.
* TAC1 activates TACR1.
* TAC1 activates TACR2.
* Adenosine activates ADORA1 group (ADORA1, ADORA2A, ADORA2B, ADORA3).
* ATP/UTP/ADP activates P2RY2 group (P2RY2, P2RY1, P2RY4, P2RY6, LPAR6, PUSL1, LPAR4, P2RY14, P2RY8, P2RY13, 102086698 [P2RY2], 102096894 [P2RY1], 110356992 [P2RY1], 102084386 [P2RY10], 102084986 [P2RY10], 102091097 [P2RY10], 102084844 [CXCR8], 102097874 [CXCR8]).
* Leukotriene C4/Leukotriene D4/Leukotriene E4 activates CYSLTR1/CYSLTR2.
* 4-Aminobutanoate activates GABBR1/GABBR2/GPR156.
* PRL/102092998 [PRL] activates PRLR.
* Progesterone activates PAQR9.
* Progesterone activates TMEM97.

## Genes
* LEPR (102083406): leptin receptor isoform X1 [K05062]
* HCRT (102083514): orexin [K05246]
* 102083518: urotensin-2 receptor [K04241]
* CCKAR (102083536): cholecystokinin receptor type [K04194]
* GABBR1 (102083584): gamma-aminobutyric acid type [K04615]
* LYPD6B (102083590): ly6/PLAUR domain-containing protein 6B [K25368]
* 102083610: alpha-2Da adrenergic receptor-like [K04140]
* GRIN2B (102083625): glutamate receptor ionotropic, NMDA 2B [K05210]
* 102083630: C3a anaphylatoxin chemotactic receptor isoform X1 [K04009]
* NPS (102083673): neuropeptide S [K25691]
* TRPV1 (102083725): transient receptor potential cation channel subfamily V member 1 [K05222]
* LYPD6 (102083766): ly6/PLAUR domain-containing protein 6 [K25367]
* GABRA6 (102083785): gamma-aminobutyric acid receptor subunit alpha-6 [K05175]
* GABRA1 (102083965): gamma-aminobutyric acid receptor subunit alpha-1 [K05175]
* GRM3 (102084053): metabotropic glutamate receptor 3 [K04606]
* GABRG2 (102084154): gamma-aminobutyric acid receptor subunit gamma-2 isoform X1 [K05186]
* GABBR2 (102084207): LOW QUALITY PROTEIN: gamma-aminobutyric acid type [K04615]
* GALR3 (102084253): galanin receptor type 3 [K04232]
* 102084386: putative P2Y purinoceptor 10 [K04274]
* 102084529: cathepsin G [K01319; EC 3.4.21.20]
* CHRNA5 (102084628): neuronal acetylcholine receptor subunit alpha-5 isoform X2 [K04807]
* OPRD1 (102084641): LOW QUALITY PROTEIN: delta-type opioid receptor [K04213]
* 102084694: lysophosphatidic acid receptor 2 isoform X1 [K04291]
* ADM (102084759): ADM [K12333]
* MLNR (102084772): motilin receptor [K05266]
* LPAR4 (102084800): lysophosphatidic acid receptor 4 [K04275]
* CHRNA3 (102084815): neuronal acetylcholine receptor subunit alpha-3 [K04805]
* 102084844: G-protein coupled receptor 35 isoform X2 [K04276]
* ADORA1 (102084846): LOW QUALITY PROTEIN: adenosine receptor A1 [K04265]
* TSPO (102084851): translocator protein [K05770]
* GLRB (102084854): glycine receptor subunit beta isoform X1 [K05196]
* TRH (102084860): thyrotropin releasing hormone [K05253]
* LPAR1 (102084885): lysophosphatidic acid receptor 1 [K04289]
* 102084926: vasoactive intestinal polypeptide receptor 1 [K04589]
* CHRNA1 (102084938): acetylcholine receptor subunit alpha isoform X1 [K04803]
* PRLHR (102084941): prolactin-releasing peptide receptor [K04314]
* 102084986: putative P2Y purinoceptor 10 [K04274]
* ADCYAP1R1 (102085111): pituitary adenylate cyclase-activating polypeptide type I receptor isoform X5 [K04587]
* PDYN (102085133): proenkephalin-B [K15840]
* CNR2 (102085175): cannabinoid receptor 2 [K04278]
* FSHR (102085364): follicle-stimulating hormone receptor [K04247]
* GHR (102085422): growth hormone receptor precursor [K05080]
* 102085455: vasoactive intestinal polypeptide receptor 1 [K04589]
* EDN1 (102085468): endothelin-1 [K16366]
* P2RY4 (102085515): P2Y purinoceptor 4 [K04271]
* LHCGR (102085545): lutropin-choriogonadotropic hormone receptor [K04248]
* 102085553: thyrotropin-releasing hormone receptor [K04282]
* ADRA1D (102085628): alpha-1D adrenergic receptor [K04137]
* GABRQ (102085713): gamma-aminobutyric acid receptor subunit beta-4 isoform X1 [K05192]
* GABRP (102085749): gamma-aminobutyric acid receptor subunit pi isoform X1 [K05189]
* RXFP1 (102085761): relaxin receptor 1 [K04306]
* GRM7 (102085764): LOW QUALITY PROTEIN: metabotropic glutamate receptor 7 [K04609]
* HTR2B (102085834): 5-hydroxytryptamine receptor 2B [K04157]
* NPVF (102085888): pro-FMRFamide-related neuropeptide VF [K25692]
* P2RX4 (102085962): P2X purinoceptor 4 isoform X1 [K05218]
* APELA (102085970): apelin receptor early endogenous ligand [K25355]
* GCGR (102085993): glucagon receptor [K04583]
* GABRA3 (102086010): gamma-aminobutyric acid receptor subunit alpha-3 isoform X1 [K05175]
* HTR2A (102086029): 5-hydroxytryptamine receptor 2A [K04157]
* NPY2R (102086094): neuropeptide Y receptor type 2 [K04205]
* 102086171: arg8-vasotocin receptor [K04228]
* VIPR1 (102086174): vasoactive intestinal polypeptide receptor 1 [K04589]
* C5 (102086183): complement C5 isoform X1 [K03994]
* PRLR (102086225): prolactin receptor precursor [K05081]
* BRS3 (102086277): bombesin receptor subtype-3 [K04170]
* TSPO2 (102086323): translocator protein [K05770]
* IAPP (102086339): islet amyloid polypeptide isoform X1 [K08039]
* GHRHR (102086358): growth hormone-releasing hormone receptor isoform X2 [K04584]
* NMUR1 (102086368): neuromedin-U receptor 1 isoform X5 [K05052]
* S1PR1 (102086380): sphingosine 1-phosphate receptor 1 [K04288]
* GRM2 (102086489): metabotropic glutamate receptor 2 isoform X1 [K04605]
* 102086517: gonadotropin-releasing hormone II receptor [K04280]
* F2RL3 (102086529): proteinase-activated receptor 4 [K04236]
* PAQR9 (102086531): progestin and adipoQ receptor family member 9 [K26170]
* GABRE (102086559): gamma-aminobutyric acid receptor subunit gamma-4 isoform X1 [K05185]
* CHRNA2 (102086624): neuronal acetylcholine receptor subunit alpha-2 isoform X1 [K04804]
* 102086698: LOW QUALITY PROTEIN: P2Y purinoceptor 2 [K04269]
* LPAR6 (102086710): lysophosphatidic acid receptor 6 [K04273]
* CHRNB2 (102086879): neuronal acetylcholine receptor subunit beta-2 [K04813]
* 102086914: neurophysin 1 [K05243]
* QRFP (102086933): orexigenic neuropeptide QRFP [K25693]
* 102087072: LOW QUALITY PROTEIN: neuropeptide Y receptor type 4-like [K04206]
* CYSLTR2 (102087083): cysteinyl leukotriene receptor 2 [K04323]
* HRH2 (102087089): histamine H2 receptor [K04150]
* ADORA2A (102087090): adenosine receptor A2a [K04266]
* 102087100: LOW QUALITY PROTEIN: vasotocin-neurophysin VT-like [K05242]
* ADORA3 (102087113): adenosine receptor A3 [K04268]
* 102087115: LOW QUALITY PROTEIN: gonadotropin-releasing hormone receptor-like [K04280]
* NPY (102087186): pro-neuropeptide Y precursor [K05232]
* P2RX6 (102087218): P2X purinoceptor 6 [K05221]
* GRIA2 (102087287): glutamate receptor 2 precursor [K05198]
* ADRB2 (102087292): beta-2 adrenergic receptor isoform X3 [K04142]
* AVPR1A (102087324): vasopressin V1a receptor [K04226]
* BDKRB1 (102087406): B1 bradykinin receptor [K03915]
* C3 (102087426): complement C3 [K03990]
* ADRB1 (102087468): beta-1 adrenergic receptor [K04141]
* 102087533: probable G-protein coupled receptor 83 [K04210]
* GPR50 (102087541): melatonin-related receptor [K04285]
* PTGER4 (102087587): prostaglandin E2 receptor EP4 subtype [K04261]
* NTS (102087679): neurotensin/neuromedin N [K05235]
* UCN3 (102087690): urocortin-3 [K05257]
* 102087709: probable G-protein coupled receptor 83 [K04210]
* PTH (102087922): parathyroid hormone [K05261]
* F2 (102087936): prothrombin [K01313; EC 3.4.21.5]
* KNG1 (102087950): kininogen-1 [K03898]
* CHRND (102087972): acetylcholine receptor subunit delta isoform X2 [K04816]
* TACR1 (102088058): substance-P receptor [K04222]
* 102088062: LOW QUALITY PROTEIN: 5-hydroxytryptamine receptor 7-like [K04163]
* MC5R (102088077): melanocortin receptor 5 [K04203]
* GABRD (102088094): gamma-aminobutyric acid receptor subunit delta isoform X4 [K05184]
* HTR7 (102088126): 5-hydroxytryptamine receptor 7 [K04163]
* GRIK3 (102088150): glutamate receptor ionotropic, kainate 3 [K05203]
* GRIA4 (102088178): glutamate receptor 4 isoform X1 [K05200]
* GABRR2 (102088312): gamma-aminobutyric acid receptor subunit rho-2 [K05190]
* 102088322: galanin receptor type 2 [K04231]
* RXFP3 (102088377): relaxin-3 receptor 1 [K08397]
* MC2R (102088391): adrenocorticotropic hormone receptor [K04200]
* GABRR1 (102088496): gamma-aminobutyric acid receptor subunit rho-1 isoform X1 [K05190]
* GABRR3 (102088545): gamma-aminobutyric acid receptor subunit rho-3 isoform X1 [K05190]
* TAC1 (102088620): protachykinin-1 [K05239]
* P2RY2 (102088672): P2Y purinoceptor 2 [K04269]
* DRD5 (102088680): D(1B) dopamine receptor [K05840]
* 102088684: D(1)-like dopamine receptor [K05840]
* GLP1R (102088688): glucagon-like peptide 1 receptor [K04581]
* GRIA3 (102088690): glutamate receptor 3 isoform X1 [K05199]
* PENK (102088743): proenkephalin-A [K18832]
* SSTR4 (102088837): somatostatin receptor type 4 [K04220]
* P2RY6 (102088858): P2Y purinoceptor 6 [K04272]
* MCHR2 (102088935): melanin-concentrating hormone receptor 2 [K05054]
* 102088996: leukotriene B4 receptor 1 [K04296]
* CHRNA4 (102089163): neuronal acetylcholine receptor subunit alpha-4 isoform X3 [K04806]
* 102089176: neuropeptide Y receptor type 6 [K04208]
* PLG (102089195): plasminogen [K01315; EC 3.4.21.7]
* CHRM4 (102089245): muscarinic acetylcholine receptor M4 isoform X2 [K04132]
* HTR1D (102089277): 5-hydroxytryptamine receptor 1D [K04153]
* GRIN2C (102089298): glutamate receptor ionotropic, NMDA 2C [K05211]
* HCRTR2 (102089313): orexin receptor type 2 isoform X1 [K04239]
* 102089381: plasminogen [K01315; EC 3.4.21.7]
* EDNRB (102089390): endothelin [K04198]
* HTR1F (102089402): 5-hydroxytryptamine receptor 1F [K04153]
* F2RL2 (102089558): proteinase-activated receptor 3 [K04235]
* ZNHIT3 (102089623): lysophosphatidic acid receptor 3 [K04289]
* CRHR1 (102089639): corticotropin-releasing factor receptor 1 isoform X1 [K04578]
* 102089694: octopamine receptor [K04150]
* GLRA3 (102089777): glycine receptor subunit alpha-3 [K05195]
* AVPR1B (102089786): vasopressin V1b receptor [K04227]
* NPFFR2 (102089820): neuropeptide FF receptor 2 isoform X1 [K08375]
* MAS1 (102089938): proto-oncogene Mas [K04303]
* GHSR (102090014): growth hormone secretagogue receptor type 1 [K04284]
* BDKRB2 (102090050): B2 bradykinin receptor isoform X1 [K03916]
* HTR1B (102090119): 5-hydroxytryptamine receptor 1B [K04153]
* GAL (102090125): galanin peptides isoform X4 [K05244]
* GLP2R (102090148): glucagon-like peptide 2 receptor isoform X2 [K04582]
* HTR6 (102090181): 5-hydroxytryptamine receptor 6 [K04162]
* CHRNA6 (102090193): neuronal acetylcholine receptor subunit alpha-6 isoform X3 [K04808]
* PRL (102090354): prolactin [K05439]
* EDN2 (102090366): endothelin-2 [K16367]
* CHRNB3 (102090375): neuronal acetylcholine receptor subunit beta-3 isoform X3 [K04814]
* HRH1 (102090411): histamine H1 receptor [K04149]
* GRIK1 (102090420): glutamate receptor ionotropic, kainate 1 [K05201]
* 102090481: galanin receptor type 1 [K04230]
* APLNR (102090491): LOW QUALITY PROTEIN: apelin receptor [K04174]
* INSL5 (102090518): insulin-like peptide INSL5 [K22001]
* GPHB5 (102090538): glycoprotein hormone beta-5 [K25484]
* HTR1E (102090755): 5-hydroxytryptamine receptor 1E [K04153]
* CALCR (102090771): calcitonin receptor [K04576]
* AGT (102090780): angiotensinogen [K09821]
* GCG (102090817): glucagon isoform X2 [K05259]
* P2RX3 (102090857): P2X purinoceptor 3 [K05217]
* ADRA2A (102090898): alpha-2A adrenergic receptor [K04138]
* TRHR (102090904): thyrotropin-releasing hormone receptor [K04282]
* CYSLTR1 (102090917): cysteinyl leukotriene receptor 1 [K04322]
* CGA (102090935): glycoprotein hormones alpha chain [K08522]
* GIP (102090960): gastric inhibitory polypeptide isoform X1 [K05258]
* GRIK2 (102090990): glutamate receptor ionotropic, kainate 2 [K05202]
* GABRB1 (102091009): gamma-aminobutyric acid receptor subunit beta-1 isoform X2 [K05181]
* 102091097: putative P2Y purinoceptor 10 [K04274]
* LPAR2 (102091154): lysophosphatidic acid receptor 2 [K04291]
* GABRA4 (102091185): gamma-aminobutyric acid receptor subunit alpha-4 isoform X1 [K05175]
* GPR156 (102091190): probable G-protein coupled receptor 156 isoform X1 [K04617]
* GRIN3B (102091273): glutamate receptor ionotropic, NMDA 3B [K05214]
* NTSR1 (102091357): neurotensin receptor type 1 [K04211]
* OGFRL1 (102091382): opioid growth factor receptor-like protein 1 [K27951]
* GRM1 (102091439): metabotropic glutamate receptor 1 isoform X1 [K04603]
* FSHB (102091474): follitropin subunit beta [K05250]
* GABRA2 (102091477): gamma-aminobutyric acid receptor subunit alpha-2 [K05175]
* 102091506: histamine H3 receptor [K04151]
* S1PR3 (102091583): sphingosine 1-phosphate receptor 3 [K04290]
* GRIN2A (102091639): glutamate receptor ionotropic, NMDA 2A precursor [K05209]
* PNOC (102091696): LOW QUALITY PROTEIN: prepronociceptin [K25696]
* CORT (102091711): somatostatin-2 [K05238]
* HTR5A (102091734): LOW QUALITY PROTEIN: 5-hydroxytryptamine receptor 5A [K04161]
* CHRNA10 (102091758): LOW QUALITY PROTEIN: neuronal acetylcholine receptor subunit alpha-10 [K04811]
* GRIA1 (102091798): glutamate receptor 1 precursor [K05197]
* UTS2 (102091839): urotensin-2 [K05248]
* PMCH (102091907): pro-MCH [K05229]
* CHRM5 (102091916): muscarinic acetylcholine receptor M5 [K04133]
* GALR1 (102091926): galanin receptor type 1 [K04230]
* SSTR3 (102091964): somatostatin receptor type 3 [K04219]
* TACR2 (102092197): substance-K receptor isoform X1 [K04223]
* NMUR2 (102092225): neuromedin-U receptor 2 [K05053]
* GALR2 (102092278): galanin receptor type 2 [K04231]
* MC4R (102092308): melanocortin receptor 4 [K04202]
* SST (102092386): somatostatin [K05237]
* TSHR (102092407): thyrotropin receptor isoform X1 [K04249]
* GLRA1 (102092412): glycine receptor subunit alpha-1 isoform X3 [K05193]
* 102092430: LOW QUALITY PROTEIN: mast cell protease 1A-like [K01319; EC 3.4.21.20]
* TMEM97 (102092533): transmembrane protein 97 [K26171]
* DRD2 (102092586): D(2) dopamine receptor [K04145]
* S1PR4 (102092609): sphingosine 1-phosphate receptor 4 [K04293]
* GRIN3A (102092686): glutamate receptor ionotropic, NMDA 3A [K05213]
* PTGER3 (102092697): prostaglandin E2 receptor EP3 subtype [K04260]
* CNR1 (102092703): cannabinoid receptor 1 isoform X1 [K04277]
* POMC (102092785): LOW QUALITY PROTEIN: pro-opiomelanocortin [K05228]
* 102092916: LOW QUALITY PROTEIN: trace amine-associated receptor 1 [K05051]
* P2RY13 (102092988): LOW QUALITY PROTEIN: P2Y purinoceptor 13 [K08388]
* 102092998: prolactin [K05439]
* NMBR (102093084): neuromedin-B receptor isoform X1 [K04168]
* GNRH1 (102093102): progonadoliberin-1 [K05252]
* P2RY14 (102093171): P2Y purinoceptor 14 [K04299]
* P2RX1 (102093190): LOW QUALITY PROTEIN: P2X purinoceptor 1 [K05215]
* 102093225: histamine H3 receptor [K04151]
* GZMA (102093295): granzyme [K01352; EC 3.4.21.78]
* QRFPR (102093457): pyroglutamylated RFamide peptide receptor [K08378]
* GRM5 (102093525): metabotropic glutamate receptor 5 isoform X1 [K04604]
* HTR4 (102093590): 5-hydroxytryptamine receptor 4 isoform X1 [K04160]
* 102093594: exendin-3 isoform X1 [K05259]
* P2RY8 (102093795): P2Y purinoceptor 8 [K08386]
* 102093847: urotensin-2 receptor [K04241]
* GRP (102093899): gastrin-releasing peptide [K05224]
* CCK (102094098): cholecystokinin precursor [K05226]
* PTAFR (102094101): platelet-activating factor receptor [K04279]
* CHRNA9 (102094102): neuronal acetylcholine receptor subunit alpha-9 isoform X1 [K04810]
* SCTR (102094232): secretin receptor [K04588]
* PTGER2 (102094237): prostaglandin E2 receptor EP2 subtype [K04259]
* GRM8 (102094259): metabotropic glutamate receptor 8 [K04610]
* SSTR5 (102094358): somatostatin receptor type 5 [K04221]
* 102094386: parathyroid hormone/parathyroid hormone-related peptide receptor-like [K04585]
* TBXA2R (102094388): thromboxane A2 receptor isoform X2 [K04264]
* PTGDR (102094421): LOW QUALITY PROTEIN: prostaglandin D2 receptor [K04332]
* C5AR1 (102094460): C5a anaphylatoxin chemotactic receptor 1 [K04010]
* PRLH (102094467): prolactin-releasing peptide [K05269]
* CRH (102094539): corticoliberin [K05256]
* PTH1R (102094620): parathyroid hormone/parathyroid hormone-related peptide receptor isoform X1 [K04585]
* ADRA1A (102094627): alpha-1A adrenergic receptor isoform X1 [K04135]
* GRID2 (102094756): LOW QUALITY PROTEIN: glutamate receptor ionotropic, delta-2 [K05207]
* GRIK4 (102094975): glutamate receptor ionotropic, kainate 4 precursor [K05204]
* 102095003: trypsin [K01312; EC 3.4.21.4]
* NR3C1 (102095053): LOW QUALITY PROTEIN: glucocorticoid receptor [K05771]
* GLRA2 (102095100): glycine receptor subunit alpha-2 isoform X3 [K05194]
* SSTR1 (102095134): somatostatin receptor type 1 [K04217]
* DRD3 (102095168): D(3) dopamine receptor isoform X1 [K04146]
* 102095175: D(1) dopamine receptor [K05840]
* 102095212: gamma-aminobutyric acid receptor subunit pi isoform X4 [K05189]
* 102095265: histamine H3 receptor-like [K04151]
* CHRNG (102095290): acetylcholine receptor subunit gamma [K04818]
* ADORA2B (102095318): adenosine receptor A2b [K04267]
* OPRK1 (102095334): kappa-type opioid receptor [K04214]
* VIPR2 (102095373): vasoactive intestinal polypeptide receptor 2 [K04590]
* 102095407: neuronal acetylcholine receptor subunit alpha-7 isoform X1 [K04809]
* MTNR1B (102095424): melatonin receptor type 1B [K04286]
* THRB (102095431): thyroid hormone receptor beta isoform X2 [K08362]
* THRA (102095479): thyroid hormone receptor alpha [K05547]
* LPAR3 (102095525): lysophosphatidic acid receptor 3 [K04294]
* VIP (102095706): VIP peptides isoform X2 [K05264]
* TACR3 (102095733): neuromedin-K receptor isoform X1 [K04224]
* HTR2C (102095812): 5-hydroxytryptamine receptor 2C isoform X1 [K04157]
* PTGFR (102095896): prostaglandin F2-alpha receptor isoform X2 [K04262]
* DRD4 (102096088): D(4) dopamine receptor [K04147]
* F2R (102096136): proteinase-activated receptor 1 [K03914]
* 102096228: neuropeptide FF receptor 1 [K04240]
* NPBWR1 (102096250): neuropeptides B/W receptor type 1 [K05268]
* OPRM1 (102096259): mu-type opioid receptor isoform X1 [K04215]
* F2RL1 (102096314): proteinase-activated receptor 2 [K04234]
* CHRM3 (102096444): muscarinic acetylcholine receptor M3 [K04131]
* UTS2B (102096645): urotensin-2B [K24267]
* EDNRA (102096780): endothelin-1 receptor isoform X1 [K04197]
* NPY1R (102096829): neuropeptide Y receptor type 1 [K04204]
* 102096894: P2Y purinoceptor 1 [K04270]
* GRPR (102096931): gastrin-releasing peptide receptor isoform X1 [K04169]
* 102096955: endothelin [K04198]
* NPY5R (102097007): neuropeptide Y receptor type 5 [K04207]
* OPRL1 (102097137): nociceptin receptor [K04216]
* AGTR2 (102097140): type-2 angiotensin II receptor [K04167]
* 102097148: neuropeptide Y receptor type 2 [K04205]
* 102097155: glucagon receptor isoform X2 [K04583]
* ADRA2C (102097195): alpha-2C adrenergic receptor [K04140]
* 102097201: melatonin receptor type 1A [K04285]
* CRHR2 (102097303): corticotropin-releasing factor receptor 2 isoform X1 [K04579]
* NPBWR2 (102097322): neuropeptides B/W receptor type 2 [K08377]
* CALCRL (102097333): calcitonin gene-related peptide type 1 receptor [K04577]
* 102097350: metabotropic glutamate receptor 8 isoform X1 [K04610]
* PUSL1 (102097365): tRNA pseudouridine synthase-like 1 isoform X1 [K04273]
* 102097421: prolactin-releasing peptide receptor [K04314]
* GABRA5 (102097459): gamma-aminobutyric acid receptor subunit alpha-5 isoform X1 [K05175]
* ADCYAP1 (102097547): pituitary adenylate cyclase-activating polypeptide [K05262]
* CHRNB4 (102097627): neuronal acetylcholine receptor subunit beta-4 [K04815]
* GABRB3 (102097639): gamma-aminobutyric acid receptor subunit beta-3 isoform X3 [K05181]
* ADRA1B (102097753): alpha-1B adrenergic receptor [K04136]
* UTS2R (102097816): urotensin-2 receptor [K04241]
* 102097874: G-protein coupled receptor 35 [K04276]
* HTR1A (102097922): LOW QUALITY PROTEIN: 5-hydroxytryptamine receptor 1A [K04153]
* SSTR2 (102097961): somatostatin receptor type 2 [K04218]
* CALCB (102097980): calcitonin gene-related peptide 2 isoform X4 [K12332]
* GRM4 (102098023): LOW QUALITY PROTEIN: metabotropic glutamate receptor 4 [K04607]
* 102098037: relaxin-3 [K22000]
* TSHB (102098073): thyrotropin subunit beta isoform X2 [K05251]
* MC3R (102098154): melanocortin receptor 3 [K04201]
* GPR83 (102098233): probable G-protein coupled receptor 83 [K04210]
* GABRG1 (102098284): gamma-aminobutyric acid receptor subunit gamma-1 [K05186]
* P2RX5 (102098338): P2X purinoceptor 5 isoform X3 [K05219]
* OGFR (102098390): opioid growth factor receptor [K27951]
* GRIN1 (102098434): glutamate receptor ionotropic, NMDA 1 [K05208]
* 102098531: 5-hydroxytryptamine receptor 5A isoform X1 [K04161]
* GRID1 (102098544): LOW QUALITY PROTEIN: glutamate receptor ionotropic, delta-1 [K05206]
* CHRNA7 (102098551): CHRNA7-FAM7A fusion protein isoform X1 [K04809]
* MCHR1 (102098589): melanin-concentrating hormone receptor 1 isoform X1 [K04320]
* OXTR (102098611): oxytocin receptor [K04229]
* CHRM2 (102098670): muscarinic acetylcholine receptor M2 [K04130]
* DRD1 (102098705): D(1A) dopamine receptor [K04144]
* P2RY1 (102098842): P2Y purinoceptor 1 [K04270]
* AGTR1 (102098897): type-1 angiotensin II receptor [K04166]
* HRH3 (102098941): histamine H3 receptor [K04151]
* NPSR1 (102098966): neuropeptide S receptor [K08376]
* GHRL (102098973): appetite-regulating hormone precursor [K05254]
* GABRB2 (102099015): gamma-aminobutyric acid receptor subunit beta-2 isoform X1 [K05181]
* ADRB3 (102099042): beta-3 adrenergic receptor [K04143]
* MC1R (106145744): melanocyte-stimulating hormone receptor [K04199]
* SPX (106145793): spexin [K25694]
* TAAR5 (106145863): LOW QUALITY PROTEIN: trace amine-associated receptor 5-like [K05051]
* MLN (106145982): LOW QUALITY PROTEIN: promotilin [K05265]
* EDN3 (110356547): LOW QUALITY PROTEIN: endothelin-3 [K05227]
* 110356992: P2Y purinoceptor 1-like [K04270]
* NMS (110360327): neuromedin-S [K25690]
* 110364419: LOW QUALITY PROTEIN: urocortin-2-like [K05257]

## Compounds on the reference map, across all species
ATP; ADP; UDP; L-Glutamate; Glycine; L-Aspartate; UTP; beta-Alanine; Adenosine; Taurine; 4-Aminobutanoate; Histamine; Tryptamine; Progesterone; Tyramine; L-Cysteate; L-Noradrenaline; Prostaglandin E2; Prostaglandin F2alpha; 1-Acyl-sn-glycerol 3-phosphate; Prostaglandin D2; Cortisol; Serotonin; L-Adrenaline; Sphinganine 1-phosphate; Prostaglandin I2; Morphine; Melatonin; Thyroxine; Acetylcholine; Leukotriene B4; Leukotriene C4; Thromboxane A2; Triiodothyronine; Dopamine; Octopamine; 2-Acetyl-1-alkyl-sn-glycero-3-phosphocholine; Porphyrin; Leukotriene D4; Leukotriene E4; Sphingosine 1-phosphate; Lipoxin A4; Calcitonin; Anandamide; N-Acetylaspartylglutamate; N-Arachidonyldopamine; N-Oleoyldopamine; 2-Arachidonoylglycerol; Endomorphin-1; Endomorphin-2; Bombesin; L-Homocysteic acid; Palmitoylethanolamide

The pathway described above: Neuroactive ligand-receptor interaction - Columba livia (rock pigeon)
KEGG pathway clv04080
Class: Environmental Information Processing > Signaling molecules and interaction
